One subsystem of AGORA2 Collinsella aerofaciens ERR1204034, a genome-scale metabolic model of Collinsella aerofaciens ERR1204034, version 2.01: 9 reactions and 6 genes.

- 5-amino-1-(5-phospho-D-ribosyl)imidazole-4-carboxylate + H+ → 5-amino-1-(5-phospho-D-ribosyl)imidazole + CO2 in the cytosol. 5aizc decarboxylase (EC 4.1.1.21), encoded by (ERR1204034.contigs.RAST.CDS.1776 and unknown gene) or ERR1204034.contigs.RAST.CDS.1776.
- Adenosine + H2O → Adenine + D-ribose in the cytosol. adenosine hydrolase (EC 3.2.2.8), encoded by ERR1204034.contigs.RAST.CDS.329.
- 2-deoxyadenosine + phosphate ⇌ 2-Deoxy-D-ribose 1-phosphate + Adenine in the cytosol. Purine-Nucleoside Phosphorylase (Deoxyadenosine) (EC 2.4.2.1), encoded by ERR1204034.contigs.RAST.CDS.1063.
- Deoxyguanosine + phosphate ⇌ 2-Deoxy-D-ribose 1-phosphate + Guanine in the cytosol. Purine-Nucleoside Phosphorylase (Deoxyguanosine) (EC 2.4.2.1, 2.4.2.4), encoded by ERR1204034.contigs.RAST.CDS.1063.
- Deoxyinosine + phosphate ⇌ 2-Deoxy-D-ribose 1-phosphate + Hypoxanthine in the cytosol. Purine-Nucleoside Phosphorylase (Deoxyinosine) (EC 2.4.2.1, 2.4.2.4), encoded by ERR1204034.contigs.RAST.CDS.1063.
- Inosine + phosphate ⇌ Hypoxanthine + alpha-D-Ribose 1-phosphate in the cytosol. Purine-Nucleoside Phosphorylase (Inosine) (EC 2.4.2.1, 2.4.2.15), encoded by ERR1204034.contigs.RAST.CDS.1063.
- Guanosine + phosphate ⇌ Guanine + alpha-D-Ribose 1-phosphate in the cytosol. Purine-Nucleoside Phosphorylase (Guanosine) (EC 2.4.2.1, 2.4.2.15), encoded by ERR1204034.contigs.RAST.CDS.1063.
- 5-Phospho-alpha-D-ribose 1-diphosphate + Xanthine → Diphosphate + Xanthosine 5-phosphate in the cytosol. xanthine phosphoribosyltransferase (EC 2.4.2.22, 2.4.2.8), encoded by ERR1204034.contigs.RAST.CDS.714 or ERR1204034.contigs.RAST.CDS.450.
- H2O + NAD+ + Xanthine → H+ + NADH + Urate in the cytosol. Xanthine:NAD+ Oxidoreductase (EC 1.17.1.4), encoded by ERR1204034.contigs.RAST.CDS.1585 and ERR1204034.contigs.RAST.CDS.1585 and unknown gene.

Subsystem: Purine catabolism